# RNA processing > pre-mRNA splicing > spliceosome assembly and disassembly > assembly factor (GEMIN2)

Organism: Chenopodium quinoa
Source: MapMan bin assignment (PLAZA 5.0)

Genes assigned to this bin (2):
- AUR62030033
- LOC110717630 (uncharacterized LOC110717630)

Identifier: 16.2.7.2
Parent bin: RNA processing > pre-mRNA splicing > spliceosome assembly and disassembly
